2-carboxy-1,4-naphthoquinol biosynthesis

Organism: Cucumis melo
Source: MuskmelonCyc enzyme list, placed on PMN pathways by enzyme name (computationally predicted pathway/genome database)

Identifier: PWY-5837
Pathway class: 1,4-Dihydroxy-2-Naphthoate Biosynthesis
Part of: superpathway of phylloquinol biosynthesis
Linked pathways: 1,4-dihydroxy-2-naphthoate -> demethylmenaquinol-8 biosynthesis I
Evidence in the reference record: experimental

Summary (from the reference record of this pathway):
2-carboxy-1,4-naphthoquinol is a branch point metabolite leading to the biosynthesis of menaquinone (vitamin K2, in bacteria), phylloquinone (vitamin K1 in plants), and many plant pigments, including some two-ring naphthoquinones (such as lawsone and juglone) and the three-ring anthraquinones (such as alizarin and munjistin). These pigments are mostly found in Rubiaceae, where at least some of them are phytoalexins involved in plant defense. Many of these pigments were used as dyes since the early human history. The benzenoid ring (or A ring) of 1,4-dihydroxy-2-naphthoate is derived from chorismate, derived via the shikimate pathway. The quinone ring (or B ring) is formed by addition of 2-oxoglutarate.

Reactions in order:
1. chorismate => isochorismate (EC 5.4.4.2; ISOCHORSYN-RXN)
   enzyme: isochorismate synthase, encoded by MELO3C017156.2, MELO3C029757.2
2. H+ + isochorismate + 2-oxoglutarate => (1R,2S,5S,6S)-2-succinyl-5-enolpyruvyl-6-hydroxycyclohex-3-ene-1-carboxylate + CO2 (EC 2.2.1.9; 2.5.1.64-RXN)
   enzyme: 2-succinyl-5-enolpyruvyl-6-hydroxy-3-cyclohexene-1-carboxylate synthase, encoded by MELO3C012178.2
3. (1R,2S,5S,6S)-2-succinyl-5-enolpyruvyl-6-hydroxycyclohex-3-ene-1-carboxylate => (1R,6R)-6-hydroxy-2-succinylcyclohexa-2,4-diene-1-carboxylate + pyruvate (EC 4.2.99.20; RXN-9310)
   enzyme: (1R,6R)-2-succinyl-6-hydroxy-2,4-cyclohexadiene-1-carboxylate synthase, encoded by MELO3C012178.2
4. (1R,6R)-6-hydroxy-2-succinylcyclohexa-2,4-diene-1-carboxylate => 2-succinylbenzoate + H2O (EC 4.2.1.113; O-SUCCINYLBENZOATE-COA-SYN-RXN)
   enzyme: o-succinylbenzoate synthase, encoded by MELO3C012178.2
5. 2-succinylbenzoate + coenzyme A + ATP => 4-(2'-carboxyphenyl)-4-oxobutyryl-CoA + AMP + diphosphate (EC 6.2.1.26; O-SUCCINYLBENZOATE-COA-LIG-RXN)
   no enzyme is linked to this step in the database
6. H+ + 4-(2'-carboxyphenyl)-4-oxobutyryl-CoA => 1,4-dihydroxy-2-naphthoyl-CoA + H2O (EC 4.1.3.36; NAPHTHOATE-SYN-RXN)
   enzyme: 1,4-dihydroxy-2-naphthoyl-CoA synthase, encoded by MELO3C011988.2
7. 1,4-dihydroxy-2-naphthoyl-CoA + H2O => H+ + 1,4-dihydroxy-2-naphthoate + coenzyme A (EC 3.1.2.28; RXN-9311)
   enzyme: 1,4-dihydroxy-2-naphthoyl-CoA hydrolase, encoded by MELO3C012178.2, MELO3C006763.2, MELO3C006764.2

Genes (6): MELO3C017156.2, MELO3C029757.2, MELO3C012178.2, MELO3C011988.2, MELO3C006763.2, MELO3C006764.2
